# Cell cycle organisation > organellar DNA replication

Organism: Erigeron canadensis
Source: MapMan bin assignment (PLAZA 5.0)

Cell cycle organisation > organellar DNA replication > DNA polymerase (POP) (1):
ECA246G3119

Cell cycle organisation > organellar DNA replication > DNA primase and helicase (TWINKLE) (1):
- ECA248G0148

Cell cycle organisation > organellar DNA replication > DNA gyrase complex (2):
ECA238G1701, ECA248G1744

Cell cycle organisation > organellar DNA replication > type-Ia DNA topoisomerase (1):
ECA234G1339

Cell cycle organisation > organellar DNA replication > single-stranded DNA (ssDNA) maintenance (5):
ECA248G3289, ECA232G4870, ECA247G0773, ECA236G5076, ECA246G0848

Cell cycle organisation > organellar DNA replication > RNA primer removal (2):
ECA247G1248, ECA238G0637

Cell cycle organisation > organellar DNA replication > DNA recombination (5):
- ECA232G0438
- ECA232G0801
- ECA233G2896
- ECA246G2524
- ECA246G3705

Cell cycle organisation > organellar DNA replication > genome stability maintenance (7):
- ECA232G1252
- ECA236G0668
- ECA236G1773
- ECA236G3807
- ECA246G1132
- ECA247G2224
- ECA248G2418

Identifier: 13.5
Parent bin: Cell cycle organisation
Child terms with annotated genes: Cell cycle organisation > organellar DNA replication > DNA polymerase (POP) (1); Cell cycle organisation > organellar DNA replication > DNA primase and helicase (TWINKLE) (1); Cell cycle organisation > organellar DNA replication > DNA gyrase complex (2); Cell cycle organisation > organellar DNA replication > type-Ia DNA topoisomerase (1); Cell cycle organisation > organellar DNA replication > single-stranded DNA (ssDNA) maintenance (5); Cell cycle organisation > organellar DNA replication > RNA primer removal (2); Cell cycle organisation > organellar DNA replication > DNA recombination (5); Cell cycle organisation > organellar DNA replication > genome stability maintenance (7)
